# Cationic antimicrobial peptide (CAMP) resistance - Serratia rhizosphaerae
KEGG pathway srhz01503
Organism: Serratia rhizosphaerae (Prokaryotes > Bacteria > Enterobacteria > Serratia)
Derived from the reference map by orthology, which does not show that the pathway is active here.
Class: Human Diseases > Drug resistance: antimicrobial

Cationic antimicrobial peptides (CAMPs) play an important role in host defense against microbial infection and are key components of the innate immune response. These are found among all classes of life ranging from prokaryotes to humans. In addition to the natural peptides, thousands of synthetic variants have been produced. CAMPs weaken the integrity of the bacterial inner and outer membranes and subsequently kill bacterial cells. On the other hand, bacteria have developed a number of mechanisms against CAMPs. These resistance mechanisms include decreased affinity to CAMPs by substitution of anionic cell surface constituents with cationic molecules; biosynthesis and crosslinking of cell envelope components; external trapping mechanisms that bind or neutralize the CAMPs by direct secretion of proteins, or the release of CAMPs binding molecules from the host cell surface; membrane efflux pumps; and production of peptidases.

## Interactions and regulation (reference wiring, genes placed by orthology)
* Key: -> activation, -| inhibition, => induced expression, =| repressed expression, --- binding, -+- dissociation, ..> indirect effect, -/- lost interaction, ... state change.
* C18G peptide -> phoQ
* phoQ -> phoP
* phoP => FO014_05200 [pagP]; arnB; arnC; arnA; FO014_23575 [arnD]; arnT; arnE; arnF
* FO014_09025 [prtC] -| LL-37
* pmrB -> pmrA
* pmrA => arnB; arnC; arnA; FO014_23575 [arnD]; arnT; arnE; arnF; eptA
* sapA --- sapB
* sapD --- sapB
* sapF --- sapC
* nlpE -> cpxA
* cpxA -> cpxR
* cpxR => amiB/amiA/FO014_15565 [amiABC]; FO014_07160 [ldtA_B_C_E]/FO014_23280 [ldtA_B_C_E]; degP; dsbA/FO014_15275 [dsbA]; ppiA
* sdeX/FO014_22335 [acrA] --- sdeY/FO014_22330 [acrB]
* the complex of sdeX/FO014_22335 [acrA] + sdeY/FO014_22330 [acrB] --- tolC/FO014_13220 [tolC]
* lpxA -> KDO2-lipid A

## Genes
* phoQ (FO014_00560): two-component system sensor histidine kinase PhoQ [K07637; EC 2.7.13.3]
* phoP (FO014_00555): two-component system response regulator PhoP [K07660]
* eptB (FO014_09425): kdo(2)-lipid A phosphoethanolamine 7''-transferase [K12975; EC 2.7.8.42]
* FO014_05200: phospholipid:lipid A palmitoyltransferase [K12973; EC 2.3.1.251]
* arnB (FO014_23590): UDP-4-amino-4-deoxy-L-arabinose aminotransferase [K07806; EC 2.6.1.87]
* arnC (FO014_23585): undecaprenyl-phosphate 4-deoxy-4-formamido-L-arabinose transferase [K10012; EC 2.4.2.53]
* arnA (FO014_23580): bifunctional UDP-4-amino-4-deoxy-L-arabinose formyltransferase/UDP-glucuronic acid oxidase ArnA [K10011; EC 2.1.2.13, 1.1.1.305]
* FO014_23575: 4-deoxy-4-formamido-L-arabinose-phosphoundecaprenol deformylase [K13014; EC 3.5.1.-]
* arnT (FO014_23570): lipid IV(A) 4-amino-4-deoxy-L-arabinosyltransferase [K07264; EC 2.4.2.43]
* arnE (FO014_23565): 4-amino-4-deoxy-L-arabinose-phosphoundecaprenol flippase subunit ArnE [K12962]
* arnF (FO014_23560): 4-amino-4-deoxy-L-arabinose-phosphoundecaprenol flippase subunit ArnF [K12963]
* pmrB (FO014_08020): two-component system sensor histidine kinase PmrB [K07643; EC 2.7.13.3]
* pmrA (FO014_08015): two-component system response regulator PmrA [K07771]
* eptA (FO014_23150): phosphoethanolamine transferase EptA [K03760; EC 2.7.8.43]
* sapA (FO014_22895): peptide ABC transporter substrate-binding protein SapA [K19226]
* sapB (FO014_22900): peptide ABC transporter permease SapB [K19227]
* sapC (FO014_22905): peptide ABC transporter permease SapC [K19228]
* sapD (FO014_22910): peptide ABC transporter ATP-binding protein SapD [K19229]
* sapF (FO014_22915): peptide ABC transporter ATP-binding protein SapF [K19230]
* FO014_09025: matrixin family metalloprotease [K01406; EC 3.4.24.40]
* nlpE (FO014_15830): envelope stress response activation lipoprotein NlpE [K06079]
* cpxA (FO014_10640): envelope stress sensor histidine kinase CpxA [K07640; EC 2.7.13.3]
* cpxR (FO014_10645): envelope stress response regulator transcription factor CpxR [K07662]
* amiB (FO014_08270): N-acetylmuramoyl-L-alanine amidase AmiB [K01448; EC 3.5.1.28]
* FO014_15565: AMIN domain-containing protein [K01448; EC 3.5.1.28]
* amiA (FO014_17090): N-acetylmuramoyl-L-alanine amidase AmiA [K01448; EC 3.5.1.28]
* FO014_07160: L,D-transpeptidase family protein [K19236]
* FO014_23280: L,D-transpeptidase family protein [K19236]
* degP (FO014_06140): serine endoprotease DegP [K04771; EC 3.4.21.107]
* dsbA (FO014_10245): thiol:disulfide interchange protein DsbA [K03673; EC 1.8.4.15]
* FO014_15275: thiol:disulfide interchange protein [K03673; EC 1.8.4.15]
* ppiA (FO014_11460): peptidylprolyl isomerase A [K03767; EC 5.2.1.8]
* sdeX (FO014_04665): multidrug efflux RND transporter periplasmic adaptor subunit SdeX [K03585]
* FO014_22335: efflux RND transporter periplasmic adaptor subunit [K03585]
* sdeY (FO014_04670): multidrug efflux RND transporter permease subunit SdeY [K18138]
* FO014_22330: efflux RND transporter permease subunit [K18138]
* tolC (FO014_13025): outer membrane channel protein TolC [K12340]
* FO014_13220: TolC family outer membrane protein [K12340]
* lpxA (FO014_15750): acyl-ACP--UDP-N-acetylglucosamine O-acyltransferase [K00677; EC 2.3.1.129]

## Related pathways
* Amino sugar and nucleotide sugar metabolism; Lipopolysaccharide biosynthesis; Two-component system
